A KEGG organism pathway
Organism: Orcinus orca (killer whale) (Eukaryotes > Animals > Mammals > Artiodactyla)
Genes are placed on KEGG's reference pathway by orthology. The organism may not use every step.

Reaction sequence 1
Step 1: L-Leucine <=> 4-Methyl-2-oxopentanoate. L-Leucine + 2-Oxoglutarate <=> 4-Methyl-2-oxopentanoate + L-Glutamate (R01090, EC 2.6.1.42). Catalysed by branched-chain amino acid aminotransferase: BCAT1 (101282817), BCAT2 (101286883).
Step 2: 4-Methyl-2-oxopentanoate + Enzyme N6-(lipoyl)lysine => [Dihydrolipoyllysine-residue (2-methylpropanoyl)transferase] S-(3-methylbutanoyl)dihydrolipoyllysine. 4-Methyl-2-oxopentanoate + Thiamin diphosphate <=> 3-Methyl-1-hydroxybutyl-ThPP + CO2 (R07601, EC 1.2.4.4). Catalysed by 2-oxoisovalerate dehydrogenase E1 component subunit alpha: BCKDHA (101285178); 2-oxoisovalerate dehydrogenase E1 component subunit beta: BCKDHB (101282899). Then: 3-Methyl-1-hydroxybutyl-ThPP + Enzyme N6-(lipoyl)lysine <=> [Dihydrolipoyllysine-residue (2-methylpropanoyl)transferase] S-(3-methylbutanoyl)dihydrolipoyllysine + Thiamin diphosphate (R07602, EC 1.2.4.4). Catalysed by 2-oxoisovalerate dehydrogenase E1 component subunit alpha: BCKDHA; 2-oxoisovalerate dehydrogenase E1 component subunit beta: BCKDHB.
Step 3: [Dihydrolipoyllysine-residue (2-methylpropanoyl)transferase] S-(3-methylbutanoyl)dihydrolipoyllysine => 3-Methylbutanoyl-CoA + Enzyme N6-(dihydrolipoyl)lysine. 3-Methylbutanoyl-CoA + Enzyme N6-(dihydrolipoyl)lysine <=> CoA + [Dihydrolipoyllysine-residue (2-methylpropanoyl)transferase] S-(3-methylbutanoyl)dihydrolipoyllysine (R04097, EC 2.3.1.168). Catalysed by 2-oxoisovalerate dehydrogenase E2 component (dihydrolipoyl transacylase): DBT (101283449).
Step 4: Enzyme N6-(dihydrolipoyl)lysine => Enzyme N6-(lipoyl)lysine. Enzyme N6-(dihydrolipoyl)lysine + NAD+ <=> Enzyme N6-(lipoyl)lysine + NADH + H+ (R07618, EC 1.8.1.4). Catalysed by dihydrolipoyl dehydrogenase: DLD (101279093).
Step 5: From the product of step 3: 3-Methylbutanoyl-CoA => 3-Methylcrotonyl-CoA. 3-Methylbutanoyl-CoA + FAD <=> 3-Methylcrotonyl-CoA + FADH2 (R04095, EC 1.3.8.4, 1.3.8.7). Catalysed by acyl-CoA dehydrogenase: ACADM (101285730); isovaleryl-CoA dehydrogenase: IVD (101280663).
Step 6: 3-Methylcrotonyl-CoA => 3-Methylglutaconyl-CoA. ATP + 3-Methylcrotonyl-CoA + HCO3- <=> ADP + Orthophosphate + 3-Methylglutaconyl-CoA (R04138, EC 6.4.1.4). Catalysed by 3-methylcrotonyl-CoA carboxylase alpha subunit: MCCC1 (101288339); 3-methylcrotonyl-CoA carboxylase beta subunit: MCCC2 (101269629).
Step 7: 3-Methylglutaconyl-CoA <=> (S)-3-Hydroxy-3-methylglutaryl-CoA. (S)-3-Hydroxy-3-methylglutaryl-CoA <=> 3-Methylglutaconyl-CoA + H2O (R02085, EC 4.2.1.18). Catalysed by methylglutaconyl-CoA hydratase: AUH (101282650), 101288536.
Step 8: (S)-3-Hydroxy-3-methylglutaryl-CoA => Acetoacetate. (S)-3-Hydroxy-3-methylglutaryl-CoA <=> Acetyl-CoA + Acetoacetate (R01360, EC 4.1.3.4). Catalysed by hydroxymethylglutaryl-CoA lyase: HMGCLL1 (101271591), HMGCL (101288799).

Reaction sequence 2
Step 1: Propanoyl-CoA => (S)-Methylmalonyl-CoA. ATP + Propanoyl-CoA + HCO3- <=> ADP + Orthophosphate + (S)-Methylmalonyl-CoA (R01859, EC 6.4.1.3). Catalysed by propionyl-CoA carboxylase alpha subunit: PCCA (101286376); propionyl-CoA carboxylase beta subunit: PCCB (101277040).
Step 2: (S)-Methylmalonyl-CoA <=> (R)-Methylmalonyl-CoA. (R)-Methylmalonyl-CoA <=> (S)-Methylmalonyl-CoA (R02765, EC 5.1.99.1). Catalysed by methylmalonyl-CoA/ethylmalonyl-CoA epimerase: MCEE (101269405).
Step 3: (R)-Methylmalonyl-CoA <=> Succinyl-CoA (R00833, EC 5.4.99.2). Catalysed by methylmalonyl-CoA mutase: MMUT (101271835).

Further reactions
- 3-Methyl-2-oxobutanoic acid + Thiamin diphosphate => 2-Methyl-1-hydroxypropyl-ThPP. 3-Methyl-2-oxobutanoic acid + Thiamin diphosphate <=> 2-Methyl-1-hydroxypropyl-ThPP + CO2 (R07599, EC 1.2.4.4). Catalysed by 2-oxoisovalerate dehydrogenase E1 component subunit alpha: BCKDHA; 2-oxoisovalerate dehydrogenase E1 component subunit beta: BCKDHB.
- 2-Methyl-1-hydroxypropyl-ThPP + Enzyme N6-(lipoyl)lysine <=> [Dihydrolipoyllysine-residue (2-methylpropanoyl)transferase] S-(2-methylpropanoyl)dihydrolipoyllysine + Thiamin diphosphate (R07600, EC 1.2.4.4). Catalysed by 2-oxoisovalerate dehydrogenase E1 component subunit alpha: BCKDHA; 2-oxoisovalerate dehydrogenase E1 component subunit beta: BCKDHB.
- (S)-3-Methyl-2-oxopentanoic acid + Thiamin diphosphate => 2-Methyl-1-hydroxybutyl-ThPP. (S)-3-Methyl-2-oxopentanoic acid + Thiamin diphosphate <=> 2-Methyl-1-hydroxybutyl-ThPP + CO2 (R07603, EC 1.2.4.4). Catalysed by 2-oxoisovalerate dehydrogenase E1 component subunit alpha: BCKDHA; 2-oxoisovalerate dehydrogenase E1 component subunit beta: BCKDHB.
- Enzyme N6-(lipoyl)lysine + 2-Methyl-1-hydroxybutyl-ThPP => [Dihydrolipoyllysine-residue (2-methylpropanoyl)transferase] S-(2-methylbutanoyl)dihydrolipoyllysine + Thiamin diphosphate. 2-Methyl-1-hydroxybutyl-ThPP + Enzyme N6-(lipoyl)lysine <=> [Dihydrolipoyllysine-residue (2-methylpropanoyl)transferase] S-(2-methylbutanoyl)dihydrolipoyllysine + Thiamin diphosphate (R07604, EC 1.2.4.4). Catalysed by 2-oxoisovalerate dehydrogenase E1 component subunit alpha: BCKDHA; 2-oxoisovalerate dehydrogenase E1 component subunit beta: BCKDHB.
- [Dihydrolipoyllysine-residue (2-methylpropanoyl)transferase] S-(2-methylbutanoyl)dihydrolipoyllysine => (S)-2-Methylbutanoyl-CoA + Enzyme N6-(dihydrolipoyl)lysine. (S)-2-Methylbutanoyl-CoA + Enzyme N6-(dihydrolipoyl)lysine <=> CoA + [Dihydrolipoyllysine-residue (2-methylpropanoyl)transferase] S-(2-methylbutanoyl)dihydrolipoyllysine (R03174, EC 2.3.1.168). Catalysed by 2-oxoisovalerate dehydrogenase E2 component (dihydrolipoyl transacylase): DBT.
- (S)-2-Methylbutanoyl-CoA => 2-Methylbut-2-enoyl-CoA. (S)-2-Methylbutanoyl-CoA + Acceptor <=> 2-Methylbut-2-enoyl-CoA + Reduced acceptor (R03172, EC 1.3.8.1, 1.3.8.5, 1.3.8.7). Catalysed by butyryl-CoA dehydrogenase: ACADS (101278842); acyl-CoA dehydrogenase: ACADM; short-chain 2-methylacyl-CoA dehydrogenase: 101281709, ACADSB (101289781).
- 2-Methylbut-2-enoyl-CoA => (2S,3S)-3-Hydroxy-2-methylbutanoyl-CoA. (2S,3S)-3-Hydroxy-2-methylbutanoyl-CoA <=> 2-Methylbut-2-enoyl-CoA + H2O (R04204, EC 4.2.1.17). Catalysed by enoyl-CoA hydratase: ECHS1 (101276913); enoyl-CoA hydratase / 3-hydroxyacyl-CoA dehydrogenase / 3,2-trans-enoyl-CoA isomerase: EHHADH (101277611); enoyl-CoA hydratase / long-chain 3-hydroxyacyl-CoA dehydrogenase: HADHA (101286957).
- (2S,3S)-3-Hydroxy-2-methylbutanoyl-CoA <=> 2-Methylacetoacetyl-CoA. (2S,3S)-3-Hydroxy-2-methylbutanoyl-CoA + NAD+ <=> 2-Methylacetoacetyl-CoA + NADH + H+ (R04203, EC 1.1.1.178, 1.1.1.35). Catalysed by 3-hydroxyacyl-CoA dehydrogenase: HADH (101288394); enoyl-CoA hydratase / 3-hydroxyacyl-CoA dehydrogenase / 3,2-trans-enoyl-CoA isomerase: EHHADH; 3-hydroxyacyl-CoA dehydrogenase / 3-hydroxy-2-methylbutyryl-CoA dehydrogenase: HSD17B10 (101287041).
- 2-Methylacetoacetyl-CoA => Propanoyl-CoA + Acetyl-CoA. Propanoyl-CoA + Acetyl-CoA <=> CoA + 2-Methylacetoacetyl-CoA (R00927, EC 2.3.1.16). Catalysed by acetyl-CoA acyltransferase 2: ACAA2 (101280546); acetyl-CoA acyltransferase: HADHB (101287376); acetyl-CoA acyltransferase 1: ACAA1 (101278829).
- Acetyl-CoA <=> Acetoacetyl-CoA. 2 Acetyl-CoA <=> CoA + Acetoacetyl-CoA (R00238, EC 2.3.1.16, 2.3.1.9). Catalysed by acetyl-CoA C-acetyltransferase: ACAT1 (101272300), ACAT2 (101280006); acetyl-CoA acyltransferase 2: ACAA2; acetyl-CoA acyltransferase: HADHB; acetyl-CoA acyltransferase 1: ACAA1.
- Acetyl-CoA + Acetoacetyl-CoA => (S)-3-Hydroxy-3-methylglutaryl-CoA. (S)-3-Hydroxy-3-methylglutaryl-CoA + CoA <=> Acetyl-CoA + H2O + Acetoacetyl-CoA (R01978, EC 2.3.3.10). Catalysed by hydroxymethylglutaryl-CoA synthase: HMGCS1 (101283056), HMGCS2 (101284361).
- [Dihydrolipoyllysine-residue (2-methylpropanoyl)transferase] S-(2-methylpropanoyl)dihydrolipoyllysine => 2-Methylpropanoyl-CoA + Enzyme N6-(dihydrolipoyl)lysine. 2-Methylpropanoyl-CoA + Enzyme N6-(dihydrolipoyl)lysine <=> CoA + [Dihydrolipoyllysine-residue (2-methylpropanoyl)transferase] S-(2-methylpropanoyl)dihydrolipoyllysine (R02662, EC 2.3.1.168). Catalysed by 2-oxoisovalerate dehydrogenase E2 component (dihydrolipoyl transacylase): DBT.
- 2-Methylpropanoyl-CoA => 2-Methylprop-2-enoyl-CoA. 2-Methylpropanoyl-CoA + Acceptor <=> 2-Methylprop-2-enoyl-CoA + Reduced acceptor (R02661, EC 1.3.8.1, 1.3.8.5, 1.3.8.7, 1.3.99.-). Catalysed by butyryl-CoA dehydrogenase: ACADS; acyl-CoA dehydrogenase: ACADM; short-chain 2-methylacyl-CoA dehydrogenase: 101281709, ACADSB; isobutyryl-CoA dehydrogenase: ACAD8 (101271795).
- 2-Methylprop-2-enoyl-CoA => (S)-3-Hydroxyisobutyryl-CoA. 2-Methylprop-2-enoyl-CoA + H2O <=> (S)-3-Hydroxyisobutyryl-CoA (R04224, EC 4.2.1.17). Catalysed by enoyl-CoA hydratase: ECHS1; enoyl-CoA hydratase / 3-hydroxyacyl-CoA dehydrogenase / 3,2-trans-enoyl-CoA isomerase: EHHADH; enoyl-CoA hydratase / long-chain 3-hydroxyacyl-CoA dehydrogenase: HADHA.
- (S)-3-Hydroxyisobutyryl-CoA => (S)-3-Hydroxyisobutyrate. (S)-3-Hydroxyisobutyryl-CoA + H2O <=> CoA + (S)-3-Hydroxyisobutyrate (R05064, EC 3.1.2.4). Catalysed by 3-hydroxyisobutyryl-CoA hydrolase: HIBCH (101270727).
- (S)-3-Hydroxyisobutyrate <=> (S)-Methylmalonate semialdehyde. (S)-3-Hydroxyisobutyrate + NAD+ <=> (S)-Methylmalonate semialdehyde + NADH + H+ (R05066, EC 1.1.1.31). Catalysed by 3-hydroxyisobutyrate dehydrogenase: HIBADH (101288036).
- (S)-Methylmalonate semialdehyde => Methylmalonate. (S)-Methylmalonate semialdehyde + NAD+ + H2O <=> Methylmalonate + NADH + H+ (R03869, EC 1.2.1.3). Catalysed by aldehyde dehydrogenase (NAD+): ALDH3A2 (101273603), ALDH16A1 (101279562), ALDH1B1 (101282652), ALDH2 (101284956); aldehyde dehydrogenase family 9 member A1: ALDH9A1 (101290165); aldehyde dehydrogenase family 7 member A1: ALDH7A1 (101279003).
- Methylmalonate => (R)-Methylmalonyl-CoA. Methylmalonate + CoA + ATP <=> (R)-Methylmalonyl-CoA + AMP + Diphosphate (R03383, EC 6.2.1.-). Catalysed by malonyl-CoA/methylmalonyl-CoA synthetase: ACSF3 (101272385).
- (S)-Methylmalonate semialdehyde => Methylmalonate. Methylmalonate + Hydrogen peroxide <=> (S)-Methylmalonate semialdehyde + Oxygen + H2O (R03871, EC 1.2.3.1). Catalysed by aldehyde oxidase: AOX1 (101285123).
- 3-Methylcrotonyl-CoA <=> 3-Hydroxyisovaleryl-CoA. 3-Hydroxyisovaleryl-CoA <=> 3-Methylcrotonyl-CoA + H2O (R04137, EC 4.2.1.17). Catalysed by enoyl-CoA hydratase: ECHS1; enoyl-CoA hydratase / 3-hydroxyacyl-CoA dehydrogenase / 3,2-trans-enoyl-CoA isomerase: EHHADH; enoyl-CoA hydratase / long-chain 3-hydroxyacyl-CoA dehydrogenase: HADHA.
- Acetoacetate <=> Acetoacetyl-CoA. Succinyl-CoA + Acetoacetate <=> Succinate + Acetoacetyl-CoA (R00410, EC 2.8.3.5). Catalysed by 3-oxoacid CoA-transferase: OXCT1 (101285661), 105747834, 117200095.
- Acetoacetate => Acetoacetyl-CoA. ATP + Acetoacetate + CoA <=> AMP + Diphosphate + Acetoacetyl-CoA (R01357, EC 6.2.1.16). Catalysed by acetoacetyl-CoA synthetase: AACS (101285796).
- L-Valine <=> 3-Methyl-2-oxobutanoic acid. L-Valine + 2-Oxoglutarate <=> 3-Methyl-2-oxobutanoic acid + L-Glutamate (R01214, EC 2.6.1.42). Catalysed by branched-chain amino acid aminotransferase: BCAT1, BCAT2.
- (R)-3-Amino-2-methylpropanoate <=> 2-Methyl-3-oxopropanoate. (R)-3-Amino-2-methylpropanoate + Pyruvate <=> 2-Methyl-3-oxopropanoate + L-Alanine (R02050, EC 2.6.1.40). Catalysed by alanine-glyoxylate transaminase / (R)-3-amino-2-methylpropionate-pyruvate transaminase: AGXT2 (101275910).
- 2-Methyl-3-oxopropanoate => Propanoyl-CoA. 2-Methyl-3-oxopropanoate + CoA + NAD+ <=> Propanoyl-CoA + CO2 + NADH + H+ (R00922, EC 1.2.1.27). Catalysed by malonate-semialdehyde dehydrogenase (acetylating) / methylmalonate-semialdehyde dehydrogenase: ALDH6A1 (101279848).
- L-Isoleucine => (S)-3-Methyl-2-oxopentanoic acid. L-Isoleucine + H2O + Oxygen <=> (S)-3-Methyl-2-oxopentanoic acid + Ammonia + Hydrogen peroxide (R02197, EC 1.4.3.2). Catalysed by L-amino-acid oxidase: 101272245, IL4I1 (101278148).
- L-Isoleucine <=> (S)-3-Methyl-2-oxopentanoic acid. L-Isoleucine + 2-Oxoglutarate <=> (S)-3-Methyl-2-oxopentanoic acid + L-Glutamate (R02199, EC 2.6.1.42). Catalysed by branched-chain amino acid aminotransferase: BCAT1, BCAT2.
- L-3-Aminoisobutanoate <=> (S)-Methylmalonate semialdehyde. L-3-Aminoisobutanoate + 2-Oxoglutarate <=> (S)-Methylmalonate semialdehyde + L-Glutamate (R04188, EC 2.6.1.22). Catalysed by 4-aminobutyrate aminotransferase / (S)-3-amino-2-methylpropionate transaminase: ABAT (101272599).

Compounds on the reference map, across all species
Acetyl-CoA; Thiamin diphosphate; Succinyl-CoA; Propanoyl-CoA; L-Leucine; 3-Methyl-2-oxobutanoic acid; Acetoacetate; L-Valine; 4-Methyl-2-oxopentanoate; Acetoacetyl-CoA; 2-Methyl-3-oxopropanoate; (S)-3-Hydroxy-3-methylglutaryl-CoA; L-Isoleucine; 2-Methylpropanoyl-CoA; (S)-3-Methyl-2-oxopentanoic acid; (S)-Methylmalonyl-CoA; (R)-3-Amino-2-methylpropanoate; (R)-Methylmalonyl-CoA; Methylmalonate; 3-Methylbutanoyl-CoA; 3-Methylcrotonyl-CoA; 3-Methylglutaconyl-CoA; L-3-Aminoisobutanoate; 2-Methylacetoacetyl-CoA; 2-Methylbut-2-enoyl-CoA; 2-Methylprop-2-enoyl-CoA; (2S,3S)-3-Hydroxy-2-methylbutanoyl-CoA; Branched chain fatty acid; 3-Hydroxyisovaleryl-CoA; (S)-3-Hydroxyisobutyryl-CoA; (S)-3-Hydroxyisobutyrate; (S)-Methylmalonate semialdehyde; Enzyme N6-(lipoyl)lysine; Enzyme N6-(dihydrolipoyl)lysine; 3-Methyl-1-hydroxybutyl-ThPP; [Dihydrolipoyllysine-residue (2-methylpropanoyl)transferase] S-(3-methylbutanoyl)dihydrolipoyllysine; 2-Methyl-1-hydroxypropyl-ThPP; [Dihydrolipoyllysine-residue (2-methylpropanoyl)transferase] S-(2-methylpropanoyl)dihydrolipoyllysine; 2-Methyl-1-hydroxybutyl-ThPP; [Dihydrolipoyllysine-residue (2-methylpropanoyl)transferase] S-(2-methylbutanoyl)dihydrolipoyllysine; (S)-2-Methylbutanoyl-CoA; 3-Hydroxyisovalerate

The pathway described above: Valine, leucine and isoleucine degradation - Orcinus orca (killer whale)
KEGG pathway oor00280
Class: Metabolism > Amino acid metabolism

Modules complete in this genome
- Leucine degradation, leucine => acetoacetate + acetyl-CoA (M00036)
- Propanoyl-CoA metabolism, propanoyl-CoA => succinyl-CoA (M00741)

Related pathways
- Citrate cycle (TCA cycle); Pyrimidine metabolism; Valine, leucine and isoleucine biosynthesis; Propanoate metabolism; Terpenoid backbone biosynthesis
